D-alanine biosynthesis in Prosthecobacter dejongeii

Class: Amino-acid biosynthesis. Proteins placed by automatic annotation (unreviewed entries).

Sub-pathway: D-alanine from L-alanine
Step 1 of 1: alanine racemase (EC 5.1.1.1). Genes: HNQ64_003268 (A0A7W8DQZ4)
  L-alanine = D-alanine [RHEA:20249]
